Pathway: Propanoate metabolism - Cohnella candida
KEGG pathway coh00640
Organism: Cohnella candida (Prokaryotes > Bacteria > Bacilli > Cohnella)
The steps and any description are KEGG's general ones. This genome's genes are matched to them by orthology.
Class: Metabolism > Carbohydrate metabolism

[Reactions]
  Oxaloacetate + Propanoyl-CoA <=> 2-Methylcitrate. 2-Methylcitrate + CoA <=> Propanoyl-CoA + Oxaloacetate + H2O (R00931, EC 2.3.3.5). Catalysed by 2-methylcitrate synthase: citZ (EAV92_02045).
  (Z)-But-2-ene-1,2,3-tricarboxylate <=> (2S,3R)-3-Hydroxybutane-1,2,3-tricarboxylate. (2S,3R)-3-Hydroxybutane-1,2,3-tricarboxylate <=> (Z)-But-2-ene-1,2,3-tricarboxylate + H2O (R04425, EC 4.2.1.99). Catalysed by aconitate hydratase A / 2-methylisocitrate dehydratase: acnA (EAV92_23890).
  Propanoyl-CoA <=> Propionyladenylate. Propionyladenylate + CoA <=> AMP + Propanoyl-CoA (R00926, EC 6.2.1.1). Catalysed by acetyl-CoA synthetase: acsA (EAV92_04370).
  Propionyladenylate <=> Propanoate. ATP + Propanoate <=> Diphosphate + Propionyladenylate (R01354, EC 6.2.1.1). Catalysed by acetyl-CoA synthetase: acsA.
  Propanoyl-CoA => 2-Oxobutanoate. 2 Oxidized ferredoxin + 2-Oxobutanoate + CoA <=> 2 Reduced ferredoxin + Propanoyl-CoA + CO2 + 2 H+ (R01199, EC 1.2.7.1). Catalysed by pyruvate ferredoxin oxidoreductase alpha subunit: EAV92_08205; pyruvate ferredoxin oxidoreductase gamma subunit: EAV92_08210.
  Propanoyl phosphate <=> Propanoyl-CoA. Propanoyl-CoA + Orthophosphate <=> Propanoyl phosphate + CoA (R00921, EC 2.3.1.8). Catalysed by putative phosphotransacetylase: pduL (EAV92_05425), pduL (EAV92_05525).
  2-Oxobutanoate <=> Propanoyl-CoA. 2-Oxobutanoate + CoA <=> Propanoyl-CoA + Formate (R06987, EC 2.3.1.54). Catalysed by formate C-acetyltransferase: pflB (EAV92_06860).
  Thiamin diphosphate + 2-Oxobutanoate => 2-(alpha-Hydroxypropyl)thiamine diphosphate. 2-Oxobutanoate + Thiamin diphosphate <=> 2-(alpha-Hydroxypropyl)thiamine diphosphate + CO2 (R10996, EC 1.2.4.4). Catalysed by 2-oxoisovalerate dehydrogenase E1 component subunit alpha: EAV92_09655; 2-oxoisovalerate dehydrogenase E1 component subunit beta: EAV92_09650.
  2-(alpha-Hydroxypropyl)thiamine diphosphate + Enzyme N6-(lipoyl)lysine <=> Enzyme N6-(S-propyldihydrolipoyl)lysine + Thiamin diphosphate (R10997, EC 1.2.4.4). Catalysed by 2-oxoisovalerate dehydrogenase E1 component subunit alpha: EAV92_09655; 2-oxoisovalerate dehydrogenase E1 component subunit beta: EAV92_09650.
  Enzyme N6-(S-propyldihydrolipoyl)lysine => Enzyme N6-(dihydrolipoyl)lysine + Propanoyl-CoA. Propanoyl-CoA + Enzyme N6-(dihydrolipoyl)lysine <=> CoA + Enzyme N6-(S-propyldihydrolipoyl)lysine (R10998, EC 2.3.1.168). Catalysed by 2-oxoisovalerate dehydrogenase E2 component (dihydrolipoyl transacylase): EAV92_09645.
  Enzyme N6-(dihydrolipoyl)lysine => Enzyme N6-(lipoyl)lysine. Enzyme N6-(dihydrolipoyl)lysine + NAD+ <=> Enzyme N6-(lipoyl)lysine + NADH + H+ (R07618, EC 1.8.1.4). Catalysed by dihydrolipoyl dehydrogenase: lpdA (EAV92_08305), lpdA (EAV92_09660).
  Propanoate <=> Propanoyl phosphate. ATP + Propanoate <=> ADP + Propanoyl phosphate (R01353, EC 2.7.2.1). Catalysed by acetate kinase: EAV92_06885, EAV92_08925.
  Propenoyl-CoA => Propanoyl-CoA. Propanoyl-CoA + NADP+ <=> Propenoyl-CoA + NADPH + H+ (R00919, EC 1.3.1.-). Catalysed by acrylyl-CoA reductase (NADPH): EAV92_22030.
  beta-Alanine <=> 3-Oxopropanoate. beta-Alanine + 2-Oxoglutarate <=> 3-Oxopropanoate + L-Glutamate (R00908, EC 2.6.1.19). Catalysed by 4-aminobutyrate aminotransferase / (S)-3-amino-2-methylpropionate transaminase / 5-aminovalerate transaminase: gabT (EAV92_07135).
  Acetyl-CoA => Malonyl-CoA. ATP + Acetyl-CoA + HCO3- <=> ADP + Orthophosphate + Malonyl-CoA (R00742, EC 6.4.1.2). Catalysed by acetyl-CoA carboxylase, biotin carboxylase subunit: accC (EAV92_09790); acetyl-CoA carboxylase carboxyl transferase subunit alpha: EAV92_02015; acetyl-CoA carboxylase carboxyl transferase subunit beta: EAV92_02010; acetyl-CoA carboxylase biotin carboxyl carrier protein: accB (EAV92_09795).
  Succinate <=> Succinyl-CoA. ATP + Succinate + CoA <=> ADP + Orthophosphate + Succinyl-CoA (R00405, EC 6.2.1.5). Catalysed by succinyl-CoA synthetase alpha subunit: sucD (EAV92_04935); succinyl-CoA synthetase beta subunit: EAV92_04930.
  Glycerone phosphate => Methylglyoxal. Glycerone phosphate <=> Methylglyoxal + Orthophosphate (R01016, EC 4.2.3.3). Catalysed by methylglyoxal synthase: EAV92_09015.
  (S)-Lactaldehyde <=> Methylglyoxal. (S)-Lactaldehyde + NADP+ <=> Methylglyoxal + NADPH + H+ (R02260, EC 1.1.1.283). Catalysed by methylglyoxal/glyoxal reductase: EAV92_17795, EAV92_18435, EAV92_23360.

[Compounds on the reference map, across all species]
Acetyl-CoA; Oxaloacetate; Succinate; Thiamin diphosphate; Malonyl-CoA; Succinyl-CoA; beta-Alanine; Propanoyl-CoA; 2-Oxobutanoate; Glycerone phosphate; Propanoate; (S)-Lactate; 3-Oxopropanoate; (S)-Lactaldehyde; Propanal; Acrylic acid; Methylglyoxal; Propane-1,2-diol; (S)-Methylmalonyl-CoA; Propynoate; Lactoyl-CoA; Propenoyl-CoA; 3-Hydroxypropanoate; (R)-Methylmalonyl-CoA; Methylmalonate; 2-Methylcitrate; beta-Alanyl-CoA; Propanoyl phosphate; (Z)-But-2-ene-1,2,3-tricarboxylate; (2S,3R)-3-Hydroxybutane-1,2,3-tricarboxylate; Hydroxyacetone; 3-Hydroxypropionyl-CoA; Propane-1-ol; Propionyladenylate; 2-Hydroxybutanoic acid; 3-Oxopropionyl-CoA; (S)-Methylmalonate semialdehyde; Enzyme N6-(lipoyl)lysine; Enzyme N6-(dihydrolipoyl)lysine; 2-(alpha-Hydroxypropyl)thiamine diphosphate; Enzyme N6-(S-propyldihydrolipoyl)lysine; 2-Methyl-trans-aconitate

[Related pathways]
  Glycolysis / Gluconeogenesis; Citrate cycle (TCA cycle); Glycine, serine and threonine metabolism; Cysteine and methionine metabolism; Valine, leucine and isoleucine degradation; beta-Alanine metabolism; Pyruvate metabolism; C5-Branched dibasic acid metabolism; Pantothenate and CoA biosynthesis
